Organism: Rhizobium oryziradicis. Proteins placed by automatic annotation (unreviewed entries).

Member: cytochrome-c oxidase (EC 7.1.1.9). Genes: BJF95_22840 (A0A1Q8ZP83), BJF95_10695 (A0A1Q8ZU54)
  4 Fe(II)-[cytochrome c] + O2 + 8 H(+)(in) = 4 Fe(III)-[cytochrome c] + 2 H2O + 4 H(+)(out) [RHEA:11436]
Other members. Genes: BJF95_22825 (A0A1Q8ZPI4)

Pathway: oxidative phosphorylation (energy metabolism) in Rhizobium oryziradicis.
